EMBL GEMs Polaribacter haliotis RA4 7: Lipopolysaccharide Biosynthesis / Recycling
Organism: Polaribacter haliotis RA4 7
43 reactions and 23 genes.
The model file names no subsystems; reactions are grouped by the subsystem or pathway that their identifiers have in BiGG, VMH, KEGG or MetaCyc, so a group may be only a fragment of its pathway.

- D-Arabinose 5-phosphate + H2O + Phosphoenolpyruvate -> 3-Deoxy-D-manno-octulosonate 8-phosphate + Phosphate in the cytosol. 3-deoxy -D-manno-octulosonic -acid 8-phosphate synthase (EC 2.5.1.55), encoded by WP_088354448.1.
- H2O + 3-Deoxy-D-manno-octulosonate 8-phosphate -> 3-Deoxy-D-manno-2-octulosonate + Phosphate in the cytosol. 3-deoxy-manno-octulosonate-8-phosphatase (EC 3.1.3.45), encoded by WP_088353288.1.
- CTP + 3-Deoxy-D-manno-2-octulosonate -> CMP-3-deoxy-D-manno-octulosonate + Diphosphate in the cytosol. 3-deoxy-manno-octulosonate cytidylyltransferase (EC 2.7.7.38), encoded by WP_088355197.1.
- CMP-3-deoxy-D-manno-octulosonate + 2,3,2'3'-Tetrakis(beta-hydroxymyristoyl)-D-glucosaminyl-1,6-beta-D-glucosamine 1,4'-bisphosphate -> CMP + H+ + KDO-lipid IV(A) in the cytosol. 3-deoxy-D-manno-octulosonic acid transferase (EC 2.4.99.12), encoded by WP_088353775.1.
- CMP-3-deoxy-D-manno-octulosonate + KDO-lipid IV(A) -> CMP + H+ + KDO(2)-lipid IV(A) in the cytosol. 3-deoxy-D-manno-octulosonic acid transferase (EC 2.4.99.13), encoded by WP_088353775.1.
- Dodecanoyl-ACP (n-C12:0ACP) + KDO(2)-lipid IV(A) -> Acyl carrier protein + KDO(2)-lipid IV(A) with laurate in the cytosol. Endotoxin Synthesis (lauroyl transferase) (EC 2.3.1.241), encoded by WP_088355296.1.
- (R)-3-Hydroxytetradecanoyl-[acyl-carrier protein] + UDP-N-acetyl-D-glucosamine <-> Acyl carrier protein + UDP-3-O-(3-hydroxytetradecanoyl)-N-acetylglucosamine in the cytosol. UDP-N-acetylglucosamine acyltransferase (EC 2.3.1.129), encoded by WP_088353322.1 or WP_088353395.1 or (WP_004569249.1 and WP_088353395.1).
- (R)-3-Hydroxytetradecanoyl-[acyl-carrier protein] + UDP-2-N-acetylglucose-2,3-diamine <-> Acyl carrier protein + H+ + UDP-3-N-(3-hydroxytetradecanoyl)-2-N-acetylglucosediamine in the cytosol. UDP-2-N-acetylglucose-2,3-diamine acyltransferase, encoded by WP_088353395.1.
- H2O + UDP-3-N-(3-hydroxytetradecanoyl)-2-N-acetylglucosediamine -> Acetate + UDP-3-N-(3-hydroxytetradecanoyl)-glucose-2,3-diamine in the cytosol. UDP-3-N-2-N-acetylglucosediamine deacetylase, no gene assigned.
- (R)-3-Hydroxytetradecanoyl-[acyl-carrier protein] + UDP-3-N-(3-hydroxytetradecanoyl)-glucose-2,3-diamine -> Acyl carrier protein + H+ + UDP-2,3-bis(3-hydroxytetradecanoyl)glucosediamine in the cytosol. UDP-3-N-(3-hydroxymyristoyl)glucosediamine 2-N-acyltransferase, encoded by WP_088353393.1.
- 2,3-Bis(3-hydroxytetradecanoyl)-beta-D-glucosediamine 1-phosphate + UDP-2,3-bis(3-hydroxytetradecanoyl)glucosediamine -> H+ + UDP + Lipid A Disaccharide (glucosediaminyl) in the cytosol. Lipid A disaccaride synthase (glucosediaminyl), encoded by WP_088353986.1.
- ATP + Lipid A Disaccharide (glucosediaminyl) -> ADP + H+ + 2,3,2'3'-Tetrakis(beta-hydroxymyristoyl)-D-glucosaminyl-1,6-beta-D-glucosediaminyl 1,4'-bisphosphate in the cytosol. Tetraacyldisaccharide 4'kinase (glucosediaminyl), encoded by WP_088353104.1.
- CMP-3-deoxy-D-manno-octulosonate + 2,3,2'3'-Tetrakis(beta-hydroxymyristoyl)-D-glucosaminyl-1,6-beta-D-glucosediaminyl 1,4'-bisphosphate -> CMP + H+ + KDO-lipid IV(A) (glucosediaminyl) in the cytosol. 3-deoxy-D-manno-octulosonic acid transferase (glucosediaminyl), encoded by WP_088353775.1.
- CMP-3-deoxy-D-manno-octulosonate + KDO-lipid IV(A) (glucosediaminyl) -> CMP + H+ + KDO(2)-lipid IV(A) (glucosediaminyl) in the cytosol. 3-deoxy-D-manno-octulosonic acid transferase (glucosediaminyl), encoded by WP_088353775.1.
- Dodecanoyl-ACP (n-C12:0ACP) + KDO(2)-lipid IV(A) (glucosediaminyl) -> Acyl carrier protein + KDO(2)-lipid IV(A) with laurate (glucosediaminyl) in the cytosol. Endotoxin Synthesis (lauroyl transferase) (glucosediaminyl), no gene assigned.
- Myristoyl-ACP (n-C14:0ACP) + KDO(2)-lipid IV(A) with laurate (glucosediaminyl) -> Acyl carrier protein + KDO(2)-lipid (A) (glucosediaminyl) in the cytosol. Endotoxin Synthesis (myristoyl transferase) (glucosediaminyl), no gene assigned.
- ADP-L-glycero-D-manno-heptose + KDO(2)-lipid (A) (glucosediaminyl) -> ADP + H+ + Heptosyl-kdo2-lipidA (glucosediaminyl) in the cytosol. Heptosyltransferase I (LPS core synthesis) (glucosediaminyl), no gene assigned.
- ADP-L-glycero-D-manno-heptose + Heptosyl-kdo2-lipidA (glucosediaminyl) -> ADP + H+ + Heptosyl-heptosyl-kdo2-lipidA (glucosediaminyl) in the cytosol. Heptosyltransferase II (LPS core synthesis) (glucosediaminyl), no gene assigned.
- UDPglucose + Heptosyl-heptosyl-kdo2-lipidA (glucosediaminyl) -> H+ + UDP + Glucosyl-heptosyl-heptosyl-kdo2-lipidA (glucosediamine) in the cytosol. Glucosyltransferase (LPS core synthesis) (glucosediamine) (glucosyl-(1->4Hep1)-heptosyl-(1->3)-heptosyl-(1->5)-kdo2-lipidA), encoded by WP_088352909.1.
- ADP-L-glycero-D-manno-heptose + Glucosyl-heptosyl-heptosyl-kdo2-lipidA (glucosediamine) -> ADP + H+ + Heptosyl-glucosyl-heptosyl-heptosyl-kdo2-lipidA (glucosediamine) in the cytosol. Heptosyltransferase (LPS core synthesis) (glucosediamine) (heptosyl-(1->3Hep2)-glucosyl-(1->4Hep1)-heptosyl-(1->3)-heptosyl-(1->5)-kdo2-lipidA), no gene assigned.
- ATP [cytosol] + H2O [cytosol] + Heptosyl-glucosyl-heptosyl-heptosyl-kdo2-lipidA (glucosediamine) [cytosol] -> ADP [cytosol] + H+ [cytosol] + Phosphate [cytosol] + Heptosyl-glucosyl-heptosyl-heptosyl-kdo2-lipidA (glucosediamine) [periplasm]. Geobacter metallireucens modelified lipid A transport via ABC system (periplasm), encoded by WP_088352904.1.
- Undecaprenyl phosphate-4-amino-4-deoxy-L-arabinose + Heptosyl-glucosyl-heptosyl-heptosyl-kdo2-lipidA (glucosediamine) -> Undecaprenyl phosphate + 4-Amino-4-deoxy-L-arabinose modified core oligosaccharide lipid A (G. metallireducens, variant 2) in the periplasm. 4-amino-4-deoxy-L-arabinotransferase (LPS lipid A modification, periplasmic face of membrane)), no gene assigned.
- ATP [cytosol] + H2O [cytosol] + 4-Amino-4-deoxy-L-arabinose modified core oligosaccharide lipid A (G. metallireducens, variant 2) [periplasm] -> ADP [cytosol] + H+ [cytosol] + Phosphate [cytosol] + 4-Amino-4-deoxy-L-arabinose modified core oligosaccharide lipid A (G. metallireducens, variant 2) [extracellular space]. G. metallireducens core lipid A transport via ABC system (periplasm to extracellular), no gene assigned.
- Undecaprenyl phosphate [periplasm] -> Undecaprenyl phosphate [cytosol]. Undecaprenyl phosphate transport (cytoplasm to periplasm), no gene assigned.
- H2O + UDP-2,3-bis(3-hydroxytetradecanoyl)glucosediamine -> 2 H+ + UMP + 2,3-Bis(3-hydroxytetradecanoyl)-beta-D-glucosediamine 1-phosphate in the cytosol. UDP-N-2,N-3-di-(3-hydroxyacyl)glucosediamine pyrophosphatase, encoded by WP_088352378.1.
- H2O + UDP-3-O-(3-hydroxytetradecanoyl)-N-acetylglucosamine -> Acetate + UDP-3-O-(3-hydroxytetradecanoyl)-D-glucosamine in the cytosol. UDP-3-O-acetylglucosamine deacetylase (EC 3.5.1.108), encoded by WP_088353394.1.
- (R)-3-Hydroxytetradecanoyl-[acyl-carrier protein] + UDP-3-O-(3-hydroxytetradecanoyl)-D-glucosamine -> Acyl carrier protein + H+ + UDP-2,3-bis(3-hydroxytetradecanoyl)glucosamine in the cytosol. UDP-3-O-(3-hydroxymyristoyl)glucosamine acyltransferase (EC 2.3.1.191), encoded by WP_088353393.1.
- 2,3-Bis(3-hydroxytetradecanoyl)-beta-D-glucosaminyl 1-phosphate + UDP-2,3-bis(3-hydroxytetradecanoyl)glucosamine -> H+ + Lipid A Disaccharide + UDP in the cytosol. Lipid A disaccaride synthase (EC 2.4.1.182), encoded by WP_088353986.1.
- ATP + Lipid A Disaccharide -> ADP + H+ + 2,3,2'3'-Tetrakis(beta-hydroxymyristoyl)-D-glucosaminyl-1,6-beta-D-glucosamine 1,4'-bisphosphate in the cytosol. Tetraacyldisaccharide 4'kinase (EC 2.7.1.130), encoded by WP_088353104.1.
- H2O + UDP-2,3-bis(3-hydroxytetradecanoyl)glucosamine -> 2 H+ + 2,3-Bis(3-hydroxytetradecanoyl)-beta-D-glucosaminyl 1-phosphate + UMP in the cytosol. UDP-sugar hydrolase (EC 3.6.1.54), encoded by WP_088352378.1.
- KDO(2)-lipid IV(A) with laurate + Myristoyl-ACP (n-C14:0ACP) -> Acyl carrier protein + KDO(2)-lipid (A) in the cytosol. Endotoxin Synthesis (myristoyl transferase) (EC 2.3.1.243), no gene assigned.
- ATP [cytosol] + H2O [cytosol] + KDO(2)-lipid (A) [cytosol] -> ADP [cytosol] + H+ [cytosol] + Phosphate [cytosol] + KDO(2)-lipid (A) [periplasm]. Lipid A transport via ABC system (periplasm), encoded by WP_088352904.1 or WP_088354402.1.
- KDO(2)-lipid (A) [periplasm] -> KDO(2)-lipid (A) [extracellular space]. Lipid A transport via vector (periplasm to extracellular), no gene assigned.
- Sedoheptulose 7-phosphate -> D-Glycero-D-manno-heptose 7-phosphate in the cytosol. Sedoheptulose 7-phosphate isomerase (EC 5.3.1.28), no gene assigned.
- ATP + D-Glycero-D-manno-heptose 7-phosphate -> ADP + D-Glycero-D-manno-heptose 1,7-bisphosphate + H+ in the cytosol. D-glycero-D-manno-heptose 7-phosphate kinase, encoded by WP_088352317.1 or WP_088353270.1 or WP_088354240.1.
- D-Glycero-D-manno-heptose 1,7-bisphosphate + H2O -> D-Glycero-D-manno-heptose 1-phosphate + Phosphate in the cytosol. D-glycero-D-manno-heptose 1,7-bisphosphate phosphatase, no gene assigned.
- ATP + D-Glycero-D-manno-heptose 1-phosphate + H+ -> ADP-D-glycero-D-manno-heptose + Diphosphate in the cytosol. D-glycero-D-manno-hepose 1-phosphate adenyltransferase (EC 2.7.7.70), encoded by WP_088352317.1 or WP_088353270.1 or WP_088354240.1.
- ADP-D-glycero-D-manno-heptose -> ADP-L-glycero-D-manno-heptose in the cytosol. ADP-D-glycero-D-manno-heptose epimerase (EC 5.1.3.20), encoded by WP_088355390.1.
- NAD+ + UDP-N-acetyl-D-glucosamine <-> H+ + NADH + UDP-2-acetamido-2-deoxy-alpha-D-ribo-hexopyranos-3-ulose in the cytosol. UDP-N-acetylglucosamine 3-dehydrogenase, NAD-dependent, encoded by WP_088353284.1.
- L-Glutamate + UDP-2-acetamido-2-deoxy-alpha-D-ribo-hexopyranos-3-ulose <-> 2-Oxoglutarate + UDP-2-N-acetylglucose-2,3-diamine in the cytosol. UDP-2-acetamido-2-deoxy-alpha-D-ribo-hexopyranos-3-ulose 3-aminotransferase, encoded by WP_088354539.1.
- L-Glutamate + UDP-4-keto-pyranose <-> 2-Oxoglutarate + Uridine 5''-diphospho-{beta}-4-deoxy-4-amino-L-arabinose in the cytosol. UDP-4''-ketopentose:UDP-4-amino-4-deoxy-L-arabinose aminotransferase (EC 2.6.1.87), encoded by WP_088353264.1.
- NAD+ + UDP-D-glucuronate -> CO2 + NADH + UDP-4-keto-pyranose in the cytosol. UDP-glucuronate C-4'' decarboxylase (EC 1.1.1.305), no gene assigned.
- Undecaprenyl phosphate-4-amino-4-deoxy-L-arabinose [cytosol] -> Undecaprenyl phosphate-4-amino-4-deoxy-L-arabinose [periplasm]. Transport (cytoplasm to periplasm), no gene assigned.

Genes: WP_088355390.1, WP_088355296.1, WP_088352909.1, WP_088352904.1, WP_088352317.1, WP_088353270.1, WP_088354240.1, WP_088355197.1, WP_088353288.1, WP_088354448.1, WP_088354402.1, WP_088353986.1, WP_088353775.1, WP_088353104.1, WP_088353393.1, WP_088353284.1, WP_088354539.1, WP_088353322.1, WP_088353395.1, WP_004569249.1, WP_088353264.1, WP_088353394.1, WP_088352378.1